A KEGG organism pathway
Organism: Serratia fonticola GS2 (Prokaryotes > Bacteria > Enterobacteria > Serratia)
Genes are placed on KEGG's reference pathway by orthology. The organism may not use every step.

Reaction sequence 1:
(1) GTP => 2,5-Diamino-6-(5-phospho-D-ribosylamino)pyrimidin-4(3H)-one. GTP + 4 H2O <=> Formate + 2,5-Diamino-6-(5-phospho-D-ribosylamino)pyrimidin-4(3H)-one + 2 Orthophosphate (R00425, EC 3.5.4.25). Catalysed by GTP cyclohydrolase II: ribA (AV650_17825).
(2) 2,5-Diamino-6-(5-phospho-D-ribosylamino)pyrimidin-4(3H)-one => 5-Amino-6-(5'-phosphoribosylamino)uracil. 2,5-Diamino-6-(5-phospho-D-ribosylamino)pyrimidin-4(3H)-one + H2O <=> 5-Amino-6-(5'-phosphoribosylamino)uracil + Ammonia (R03459, EC 3.5.4.26). Catalysed by diaminohydroxyphosphoribosylaminopyrimidine deaminase / 5-amino-6-(5-phosphoribosylamino)uracil reductase: ribD (AV650_09730).
(3) 5-Amino-6-(5'-phosphoribosylamino)uracil => 5-Amino-6-(5'-phospho-D-ribitylamino)uracil. 5-Amino-6-(5'-phospho-D-ribitylamino)uracil + NADP+ <=> 5-Amino-6-(5'-phosphoribosylamino)uracil + NADPH + H+ (R03458, EC 1.1.1.193). Catalysed by diaminohydroxyphosphoribosylaminopyrimidine deaminase / 5-amino-6-(5-phosphoribosylamino)uracil reductase: ribD.
(4) 5-Amino-6-(5'-phospho-D-ribitylamino)uracil => 5-Amino-6-(1-D-ribitylamino)uracil. 5-Amino-6-(5'-phospho-D-ribitylamino)uracil + H2O <=> 5-Amino-6-(1-D-ribitylamino)uracil + Orthophosphate (R07280, EC 3.1.3.104). Catalysed by FMN hydrolase / 5-amino-6-(5-phospho-D-ribitylamino)uracil phosphatase: AV650_01640.
(5) New starting compound: D-Ribulose 5-phosphate => L-3,4-Dihydroxybutan-2-one 4-phosphate. D-Ribulose 5-phosphate <=> L-3,4-Dihydroxybutan-2-one 4-phosphate + Formate (R07281, EC 4.1.99.12). Catalysed by 3,4-dihydroxy 2-butanone 4-phosphate synthase: ribB (AV650_26440).
(6) 5-Amino-6-(1-D-ribitylamino)uracil + L-3,4-Dihydroxybutan-2-one 4-phosphate => 6,7-Dimethyl-8-(D-ribityl)lumazine. 5-Amino-6-(1-D-ribitylamino)uracil + L-3,4-Dihydroxybutan-2-one 4-phosphate <=> 6,7-Dimethyl-8-(D-ribityl)lumazine + 2 H2O + Orthophosphate (R04457, EC 2.5.1.78). Catalysed by 6,7-dimethyl-8-ribityllumazine synthase: ribH (AV650_09735).
(7) 6,7-Dimethyl-8-(D-ribityl)lumazine => Riboflavin. 2 6,7-Dimethyl-8-(D-ribityl)lumazine <=> Riboflavin + 5-Amino-6-(1-D-ribitylamino)uracil (R00066, EC 2.5.1.9). Catalysed by riboflavin synthase: AV650_15965.
(8) Riboflavin => FMN. ATP + Riboflavin <=> ADP + FMN (R00549, EC 2.7.1.26). Catalysed by riboflavin kinase / FMN adenylyltransferase: AV650_07340.
(9) FMN => FAD. ATP + FMN <=> Diphosphate + FAD (R00161, EC 2.7.7.2). Catalysed by riboflavin kinase / FMN adenylyltransferase: AV650_07340.

Further reactions:
* FMN => Riboflavin. FMN + H2O <=> Riboflavin + Orthophosphate (R00548, EC 3.1.3.102, 3.1.3.2). Catalysed by acid phosphatase (class A): AV650_02845; FMN hydrolase / 5-amino-6-(5-phospho-D-ribitylamino)uracil phosphatase: AV650_01640.
* Riboflavin => Reduced riboflavin. Reduced riboflavin + NADP+ <=> Riboflavin + NADPH + H+ (R05707, EC 1.5.1.41). Catalysed by NAD(P)H-flavin reductase: fre (AV650_01230).
* FMN => Reduced FMN. Reduced FMN + NAD+ <=> FMN + NADH + H+ (R05705, EC 1.5.1.36, 1.5.1.41). Catalysed by NAD(P)H-flavin reductase: fre; 4-hydroxyphenylacetate 3-hydroxylase, reductase component: AV650_20295.
* Dimethylallyl phosphate + Reduced FMN => Prenylated FMNH2. Dimethylallyl phosphate + Reduced FMN <=> Prenylated FMNH2 + Orthophosphate (R11225, EC 2.5.1.129). Catalysed by flavin prenyltransferase: AV650_21680.
* FMN => Reduced FMN. Reduced FMN + NADP+ <=> FMN + NADPH + H+ (R05706, EC 1.5.1.38). Catalysed by FMN reductase: AV650_13430.
* Riboflavin => Reduced riboflavin. Reduced riboflavin + NAD+ <=> Riboflavin + NADH + H+ (R09750, EC 1.5.1.36, 1.5.1.41). Catalysed by NAD(P)H-flavin reductase: fre; 4-hydroxyphenylacetate 3-hydroxylase, reductase component: AV650_20295.
* FAD => FADH2. FADH2 + NAD+ <=> FAD + NADH + H+ (R09748, EC 1.5.1.36). Catalysed by 4-hydroxyphenylacetate 3-hydroxylase, reductase component: AV650_20295.
* Dimethylallyl diphosphate => Dimethylallyl phosphate. Dimethylallyl diphosphate + H2O <=> Dimethylallyl phosphate + Orthophosphate (R12896, EC 3.6.1.-). Catalysed by ADP-ribose diphosphatase: nudF (AV650_26335); phosphatase NudJ: AV650_14925.
* Prenol => Dimethylallyl phosphate. Prenol + ATP <=> Dimethylallyl phosphate + ADP (R12897, EC 2.7.1.-). Catalysed by hydroxyethylthiazole kinase: AV650_23285.

The pathway described above: Riboflavin metabolism - Serratia fonticola GS2
KEGG pathway sfg00740
Class: Metabolism > Metabolism of cofactors and vitamins

Modules complete in this genome:
* Riboflavin biosynthesis, plants and bacteria, GTP => riboflavin/FMN/FAD (M00125)
